FAD biosynthesis in Clostridium carboxidivorans P7

Class: Cofactor biosynthesis. Proteins placed by automatic annotation (unreviewed entries).

Sub-pathway: FAD from FMN
Step 1 of 1: FAD synthase (EC 2.7.7.2); riboflavin kinase (EC 2.7.1.26). Genes: CcarbDRAFT_1183 (C6PQW6)
  FMN + ATP + H(+) = FAD + diphosphate [RHEA:17237]
  riboflavin + ATP = FMN + ADP + H(+) [RHEA:14357]
